L-phenylalanine degradation in Lutimaribacter pacificus

Class: Amino-acid degradation. Proteins placed by automatic annotation (unreviewed entries).

Other members. Genes: SAMN05444142_104272 (A0A1H0HUS5)
